MapMan bin: RNA biosynthesis > RNA polymerase II-dependent transcription > transcription co-activation > TAF module shared with SAGA/TFIId complexes > component TAF5
Species: Oryza sativa Japonica Group
Database: MapMan bin assignment (MapMan store resource 541)
Identifier: 15.3.4.1.1
Parent bin: RNA biosynthesis > RNA polymerase II-dependent transcription > transcription co-activation > TAF module shared with SAGA/TFIId complexes

Genes assigned to this bin (2):
- LOC4342682 (transcription initiation factor TFIID subunit 5)
- LOC4341679 (transcription initiation factor TFIID subunit 5)
